Organism: Rattus norvegicus (translated from human by orthology)
Evidence: text mining, prediction, high-throughput screens or automatic expansion of pathway diagrams; not curated as such by hand

Text-mined or predicted regulation:
Transcription factors without a cited paper, each regulates transcription of [this gene product]: A6JL60 [ENCODE-proximal]; Cebpz [ReMap, DoRothEA confidence D]; Ets1, Fos, Spi1 [PAZAR, DoRothEA confidence D]; Nr2c2 [HOCOMOCO, ReMap, DoRothEA confidence C]

Target: Anapc15
Identifier: A0A8I6AFP9